Citrate cycle (TCA cycle) - Candidatus Tenderia electrophaga
KEGG pathway tee00020
Organism: Candidatus Tenderia electrophaga (Prokaryotes > Bacteria > other Gammaproteobacteria > Tenderia)
Genes are placed on KEGG's reference pathway by orthology. The organism may not use every step.
Class: Metabolism > Carbohydrate metabolism

The citrate cycle (TCA cycle, Krebs cycle) is an important aerobic pathway for the final steps of the oxidation of carbohydrates and fatty acids. The cycle starts with acetyl-CoA, the activated form of acetate, derived from glycolysis and pyruvate oxidation for carbohydrates and from beta oxidation of fatty acids. The two-carbon acetyl group in acetyl-CoA is transferred to the four-carbon compound of oxaloacetate to form the six-carbon compound of citrate. In a series of reactions two carbons in citrate are oxidized to CO2 and the reaction pathway supplies NADH for use in the oxidative phosphorylation and other metabolic processes. The pathway also supplies important precursor metabolites including 2-oxoglutarate. At the end of the cycle the remaining four-carbon part is transformed back to oxaloacetate. According to the genome sequence data, many organisms seem to lack genes for the full cycle, but contain genes for specific segments.

Citrate cycle, first carbon oxidation, oxaloacetate => 2-oxoglutarate (module M00010, complete in this genome):
Step 1: Oxaloacetate + Acetyl-CoA <=> Citrate. Citrate + CoA <=> Acetyl-CoA + H2O + Oxaloacetate (R00351, EC 2.3.3.1). Catalysed by citrate synthase: gltA (Tel_14205).
Step 2: Citrate <=> Isocitrate. Citrate <=> cis-Aconitate + H2O (R01325, EC 4.2.1.3). Catalysed by aconitate hydratase 2 / 2-methylisocitrate dehydratase: Tel_04835; aconitate hydratase A / 2-methylisocitrate dehydratase: acnA (Tel_04810). Then: Isocitrate <=> cis-Aconitate + H2O (R01900, EC 4.2.1.3). Catalysed by aconitate hydratase 2 / 2-methylisocitrate dehydratase: Tel_04835; aconitate hydratase A / 2-methylisocitrate dehydratase: acnA. Alternatively: Citrate <=> Isocitrate (R01324, EC 4.2.1.3). Catalysed by aconitate hydratase 2 / 2-methylisocitrate dehydratase: Tel_04835; aconitate hydratase A / 2-methylisocitrate dehydratase: acnA.
Step 3: Isocitrate => 2-Oxoglutarate. Isocitrate + NADP+ <=> Oxalosuccinate + NADPH + H+ (R01899, EC 1.1.1.42). Catalysed by isocitrate dehydrogenase: Tel_10120. Then: Oxalosuccinate <=> 2-Oxoglutarate + CO2 (R00268, EC 1.1.1.42). Catalysed by isocitrate dehydrogenase: Tel_10120. Alternatively: Isocitrate + NADP+ <=> 2-Oxoglutarate + CO2 + NADPH + H+ (R00267, EC 1.1.1.42). Catalysed by isocitrate dehydrogenase: Tel_10120.

Pyruvate oxidation, pyruvate => acetyl-CoA (module M00307, complete in this genome):
Step 1: Pyruvate + Thiamin diphosphate => 2-(alpha-Hydroxyethyl)thiamine diphosphate. Pyruvate + Thiamin diphosphate <=> 2-(alpha-Hydroxyethyl)thiamine diphosphate + CO2 (R00014, EC 1.2.4.1). Catalysed by pyruvate dehydrogenase E1 component: aceE (Tel_04470).
Step 2: 2-(alpha-Hydroxyethyl)thiamine diphosphate + Enzyme N6-(lipoyl)lysine <=> [Dihydrolipoyllysine-residue acetyltransferase] S-acetyldihydrolipoyllysine + Thiamin diphosphate (R03270, EC 1.2.4.1). Catalysed by pyruvate dehydrogenase E1 component: aceE.
Step 3: [Dihydrolipoyllysine-residue acetyltransferase] S-acetyldihydrolipoyllysine <=> Acetyl-CoA + Enzyme N6-(dihydrolipoyl)lysine. Acetyl-CoA + Enzyme N6-(dihydrolipoyl)lysine <=> CoA + [Dihydrolipoyllysine-residue acetyltransferase] S-acetyldihydrolipoyllysine (R02569, EC 2.3.1.12). Catalysed by pyruvate dehydrogenase E2 component (dihydrolipoyllysine-residue acetyltransferase): Tel_04475.
* Alternative to steps 1-3: Pyruvate => Acetyl-CoA. Pyruvate + CoA + NAD+ <=> Acetyl-CoA + CO2 + NADH + H+ (R00209, EC 1.2.1.104). Catalysed by pyruvate dehydrogenase E1 component: aceE; dihydrolipoyl dehydrogenase: Tel_04480, Tel_06955, Tel_12345; pyruvate dehydrogenase E2 component (dihydrolipoyllysine-residue acetyltransferase): Tel_04475. Alternatively: 2 Reduced ferredoxin + Acetyl-CoA + CO2 + 2 H+ <=> 2 Oxidized ferredoxin + Pyruvate + CoA (R01196, EC 1.2.7.1). Catalysed by pyruvate ferredoxin oxidoreductase gamma subunit: Tel_11805.
Step 4: Enzyme N6-(dihydrolipoyl)lysine <=> Enzyme N6-(lipoyl)lysine. Enzyme N6-(dihydrolipoyl)lysine + NAD+ <=> Enzyme N6-(lipoyl)lysine + NADH + H+ (R07618, EC 1.8.1.4). Catalysed by dihydrolipoyl dehydrogenase: Tel_04480, Tel_06955, Tel_12345.

Citrate cycle (TCA cycle, Krebs cycle) (module M00009, partly present):
Step 1: Acetyl-CoA + Oxaloacetate <=> Citrate. Reaction R00351 (gltA), as in step 1 of module M00010.
Step 2: Citrate <=> Isocitrate. Reaction R01325 (Tel_04835, acnA), as in step 2 of module M00010. Then: Reaction R01900 (Tel_04835, acnA), as in step 2 of module M00010. Alternatively: Reaction R01324 (Tel_04835, acnA), as in step 2 of module M00010.
Step 3: Isocitrate => 2-Oxoglutarate. Reaction R01899 (Tel_10120), as in step 3 of module M00010. Then: Reaction R00268 (Tel_10120), as in step 3 of module M00010. Alternatively: Reaction R00267 (Tel_10120), as in step 3 of module M00010.
Step 4: 2-Oxoglutarate + Enzyme N6-(lipoyl)lysine => [Dihydrolipoyllysine-residue succinyltransferase] S-succinyldihydrolipoyllysine. 2-Oxoglutarate + Thiamin diphosphate <=> 3-Carboxy-1-hydroxypropyl-ThPP + CO2 (R00621, EC 1.2.4.2). Catalysed by 2-oxoglutarate dehydrogenase E1 component: sucA (Tel_06945). Then: 3-Carboxy-1-hydroxypropyl-ThPP + Enzyme N6-(lipoyl)lysine <=> [Dihydrolipoyllysine-residue succinyltransferase] S-succinyldihydrolipoyllysine + Thiamin diphosphate (R03316, EC 1.2.4.2). Catalysed by 2-oxoglutarate dehydrogenase E1 component: sucA. Alternatively: 2-Oxoglutarate + Enzyme N6-(lipoyl)lysine <=> [Dihydrolipoyllysine-residue succinyltransferase] S-succinyldihydrolipoyllysine + CO2 (R01700, EC 1.2.4.2). Catalysed by 2-oxoglutarate dehydrogenase E1 component: sucA.
Step 5: [Dihydrolipoyllysine-residue succinyltransferase] S-succinyldihydrolipoyllysine <=> Succinyl-CoA + Enzyme N6-(dihydrolipoyl)lysine. Succinyl-CoA + Enzyme N6-(dihydrolipoyl)lysine <=> CoA + [Dihydrolipoyllysine-residue succinyltransferase] S-succinyldihydrolipoyllysine (R02570, EC 2.3.1.61). Catalysed by 2-oxoglutarate dehydrogenase E2 component (dihydrolipoamide succinyltransferase): Tel_06950.
Step 6: Enzyme N6-(dihydrolipoyl)lysine <=> Enzyme N6-(lipoyl)lysine. Reaction R07618 (Tel_04480, Tel_06955, Tel_12345), as in step 4 of module M00307.
Step 7: Succinyl-CoA <=> Succinate. ATP + Succinate + CoA <=> ADP + Orthophosphate + Succinyl-CoA (R00405, EC 6.2.1.5). Catalysed by succinyl-CoA synthetase alpha subunit: Tel_06930; succinyl-CoA synthetase beta subunit: sucC (Tel_06925).
Step 8: Succinate <=> Fumarate. Quinone + Succinate <=> Hydroquinone + Fumarate (R02164, EC 1.3.5.1). Catalysed by succinate dehydrogenase flavoprotein subunit: sdhA (Tel_07510); succinate dehydrogenase iron-sulfur subunit: sdhB (Tel_07515); succinate dehydrogenase cytochrome b subunit: Tel_07500; succinate dehydrogenase membrane anchor subunit: Tel_07505.
Step 9: Fumarate <=> (S)-Malate. Reaction R01082. No gene is listed for this step.
Step 10: (S)-Malate => Oxaloacetate. Reaction R00342 or R00361. No gene is listed for this step.

Further reactions:
* Pyruvate => Oxaloacetate. ATP + Pyruvate + HCO3- <=> ADP + Orthophosphate + Oxaloacetate (R00344, EC 6.4.1.1). Catalysed by pyruvate carboxylase subunit A: Tel_09495; pyruvate carboxylase subunit B: Tel_09500.

Compounds on the reference map, across all species:
Pyruvate; Acetyl-CoA; 2-Oxoglutarate; Oxaloacetate; Succinate; Thiamin diphosphate; Phosphoenolpyruvate; Succinyl-CoA; Fumarate; (S)-Malate; Citrate; Isocitrate; cis-Aconitate; 2-(alpha-Hydroxyethyl)thiamine diphosphate; Oxalosuccinate; 3-Carboxy-1-hydroxypropyl-ThPP; Enzyme N6-(lipoyl)lysine; Enzyme N6-(dihydrolipoyl)lysine; [Dihydrolipoyllysine-residue succinyltransferase] S-succinyldihydrolipoyllysine; [Dihydrolipoyllysine-residue acetyltransferase] S-acetyldihydrolipoyllysine

Modules complete in this genome:
* Citrate cycle, first carbon oxidation, oxaloacetate => 2-oxoglutarate (M00010)
* Pyruvate oxidation, pyruvate => acetyl-CoA (M00307)

Related pathways:
* Glycolysis / Gluconeogenesis; Ascorbate and aldarate metabolism; Fatty acid biosynthesis; Fatty acid degradation; Oxidative phosphorylation; Arginine biosynthesis; Alanine, aspartate and glutamate metabolism; Valine, leucine and isoleucine degradation; Tyrosine metabolism; D-Amino acid metabolism; Glyoxylate and dicarboxylate metabolism
